Organism: Arcticibacterium luteifluviistationis. Proteins placed by automatic annotation (unreviewed entries).

Member: lipid IVA 3-deoxy-D-manno-octulosonic acid transferase (EC 2.4.99.12). Genes: DJ013_06980 (A0A2Z4G9U7)
  lipid IVA (E. coli) + CMP-3-deoxy-beta-D-manno-octulosonate = alpha-Kdo-(2->6)-lipid IVA (E. coli) + CMP + H(+) [RHEA:28066]

Pathway: LPS core biosynthesis (bacterial outer membrane biogenesis) in Arcticibacterium luteifluviistationis.
